L-valine degradation in Oreocharis arfaki

Class: Amino-acid degradation. Proteins placed by automatic annotation (unreviewed entries).

Member: 3-hydroxyisobutyryl-CoA hydrolase (EC 3.1.2.4). Genes: Hibch (OREARF_R10450, A0A7K6K0M6)
  3-hydroxy-2-methylpropanoyl-CoA + H2O = 3-hydroxy-2-methylpropanoate + CoA + H(+) [RHEA:20888]
